N(7)-methylguanine-tRNA biosynthesis in Lentzea alba

Class: tRNA modification. Proteins placed by automatic annotation (unreviewed entries).

Member: tRNA (guanine(46)-N(7))-methyltransferase (EC 2.1.1.33). Genes: trmB (G7043_23590, A0A7C9VVF2)
  guanosine(46) in tRNA + S-adenosyl-L-methionine = N(7)-methylguanosine(46) in tRNA + S-adenosyl-L-homocysteine [RHEA:42708]
